# RNA biosynthesis > RNA polymerase II-dependent transcription > transcription co-activation > SAGA complex > HAT histone acetyltransferase module > component ADA3

Organism: Spirodela polyrhiza
Source: MapMan bin assignment (PLAZA 5.0)

Genes assigned to this bin (2):
- Spipo0G0002800
- Spipo7G0034700

Identifier: 15.3.4.3.1.3
Parent bin: RNA biosynthesis > RNA polymerase II-dependent transcription > transcription co-activation > SAGA complex > HAT histone acetyltransferase module
